A KEGG organism pathway
Organism: Clostridium diolis (Prokaryotes > Bacteria > Clostridia > Clostridium)
Genes are placed on KEGG's reference pathway by orthology. The organism may not use every step.

## Interactions and regulation (reference wiring, genes placed by orthology)
- F3K33_16075 [agrD]/F3K33_20440 [agrD] is linked to F3K33_03725 [agrC]/F3K33_20025 [agrC] via AIP-1/AIP-2/AIP-3.
- F3K33_06635 [luxS] is linked to R-THMF (relation type not given).
- F3K33_20255 [agrB] group (F3K33_20255 [agrB], F3K33_16085 [agrB], F3K33_20445 [agrB], F3K33_03720 [agrB]) is linked to F3K33_03725 [agrC]/F3K33_20025 [agrC] via GBAP.
- F3K33_16885 [nisK] activates F3K33_16890 [nisR] by phosphorylation.
- F3K33_16890 [nisR] induces expression of F3K33_16885 [nisK], F3K33_16890 [nisR], F3K33_16905 [nisF], F3K33_16900 [nisE] and F3K33_16895 [nisG].

## Genes
- F3K33_06635: S-ribosylhomocysteine lyase [K07173; EC 4.4.1.21]
- hfq (F3K33_13090): RNA chaperone Hfq [K03666]
- trpE (F3K33_08650): anthranilate synthase component I [K01657; EC 4.1.3.27]
- F3K33_08655: aminodeoxychorismate/anthranilate synthase component II [K01658; EC 4.1.3.27]
- F3K33_12465: 3-deoxy-7-phosphoheptulonate synthase [K01626; EC 2.5.1.54]
- F3K33_07585: response regulator [K07667]
- F3K33_13700: antibiotic biosynthesis monooxygenase [K11530; EC 5.3.1.32]
- F3K33_20915: extracellular solute-binding protein [K02055]
- F3K33_08735: ABC transporter substrate-binding protein [K01999]
- F3K33_08760: ABC transporter substrate-binding protein [K01999]
- F3K33_13980: ABC transporter substrate-binding protein [K01999]
- F3K33_25855: ABC transporter substrate-binding protein [K01999]
- F3K33_08740: branched-chain amino acid ABC transporter permease [K01997]
- F3K33_13975: branched-chain amino acid ABC transporter permease [K01997]
- F3K33_25860: branched-chain amino acid ABC transporter permease [K01997]
- F3K33_25865: branched-chain amino acid ABC transporter permease [K01998]
- F3K33_13970: branched-chain amino acid ABC transporter permease [K01998]
- F3K33_08745: branched-chain amino acid ABC transporter permease [K01998]
- F3K33_08750: ABC transporter ATP-binding protein [K01995]
- F3K33_13965: ABC transporter ATP-binding protein [K01995]
- F3K33_25870: ABC transporter ATP-binding protein [K01995]
- F3K33_25875: ABC transporter ATP-binding protein [K01996]
- F3K33_13960: ABC transporter ATP-binding protein [K01996]
- F3K33_08755: ABC transporter ATP-binding protein [K01996]
- F3K33_10500: N-acyl homoserine lactonase family protein [K13075; EC 3.1.1.81]
- F3K33_14035: MBL fold metallo-hydrolase [K13075; EC 3.1.1.81]
- F3K33_24360: hypothetical protein [K20276]
- F3K33_10460: AMP-binding protein [K01897; EC 6.2.1.3]
- F3K33_04280: Crp/Fnr family transcriptional regulator [K10914]
- F3K33_16575: Crp/Fnr family transcriptional regulator [K10914]
- ribD (F3K33_06570): bifunctional diaminohydroxyphosphoribosylaminopyrimidine deaminase/5-amino-6-(5-phosphoribosylamino)uracil reductase RibD [K11752; EC 3.5.4.26, 1.1.1.193]
- F3K33_08625: DMT family transporter [K09936]
- F3K33_25960: DMT family transporter [K09936]
- F3K33_16075: cyclic lactone autoinducer peptide [K07800]
- F3K33_20440: cyclic lactone autoinducer peptide [K07800]
- F3K33_20255: accessory regulator AgrB [K07813]
- F3K33_16085: accessory regulator AgrB [K07813]
- F3K33_20445: accessory regulator AgrB [K07813]
- F3K33_03720: accessory regulator AgrB [K07813]
- F3K33_03725: GHKL domain-containing protein [K07706; EC 2.7.13.3]
- F3K33_20025: GHKL domain-containing protein [K07706; EC 2.7.13.3]
- F3K33_25320: peptide ABC transporter substrate-binding protein [K15580]
- F3K33_01960: peptide ABC transporter substrate-binding protein [K15580]
- F3K33_25340: ABC transporter permease [K15581]
- F3K33_25335: ABC transporter permease [K15582]
- F3K33_25330: ABC transporter ATP-binding protein [K15583]
- F3K33_25325: dipeptide ABC transporter ATP-binding protein [K10823]
- F3K33_20340: ABC transporter substrate-binding protein [K02035]
- F3K33_20335: ABC transporter permease [K02033]
- F3K33_20330: ABC transporter permease [K02034]
- F3K33_20325: ABC transporter ATP-binding protein [K02031]
- F3K33_20320: ABC transporter ATP-binding protein [K02032]
- yidC (F3K33_26205): membrane protein insertase YidC [K03217]
- F3K33_18655: YidC/Oxa1 family membrane protein insertase [K03217]
- F3K33_07440: peptidase S8 [K14645; EC 3.4.21.-]
- secE (F3K33_00855): preprotein translocase subunit SecE [K03073]
- secG (F3K33_03445): preprotein translocase subunit SecG [K03075]
- secY (F3K33_01020): preprotein translocase subunit SecY [K03076]
- yajC (F3K33_07975): preprotein translocase subunit YajC [K03210]
- secA (F3K33_02505): preprotein translocase subunit SecA [K03070; EC 7.4.2.8]
- ftsY (F3K33_06315): signal recognition particle-docking protein FtsY [K03110]
- F3K33_06325: signal recognition particle protein [K03106; EC 3.6.5.4]
- spo0A (F3K33_08470): sporulation transcription factor Spo0A [K07699]
- F3K33_16885: HAMP domain-containing histidine kinase [K20487; EC 2.7.13.3]
- F3K33_16890: response regulator transcription factor [K20488]
- F3K33_16905: lantibiotic protection ABC transporter ATP-binding protein [K20490]
- F3K33_16900: lantibiotic immunity ABC transporter MutE/EpiE family permease subunit [K20491]
- F3K33_16895: lantibiotic immunity ABC transporter MutG family permease subunit [K20492]

## Compounds on the reference map, across all species
Oxygen; Orthophosphate; Sulfate; Succinate semialdehyde; 4-Aminobutanoate; L-Noradrenaline; L-Adrenaline; L-Fucose; N-Butyryl-L-homoserine lactone; N-(3-Oxooctanoyl)homoserine lactone; N-Heptanoylhomoserine lactone; N-(3-Hydroxy-7-cis-tetradecenoyl)homoserine lactone; 2-Heptyl-3-hydroxy-quinolone; AI-2; 3',5'-Cyclic diGMP; CAI-1; N-Acyl-L-homoserine lactone; cis-11-Methyl-2-dodecenoic acid; 2-Heptyl-4(1H)-quinolone; N-(4-Coumaroyl)-L-homoserine lactone; (4S)-4-Hydroxy-5-phosphooxypentane-2,3-dione; N-(3-Hydroxybutanoyl)-L-homoserine lactone; N-Hexanoyl-L-homoserine lactone; N-(3-Oxohexanoyl)-L-homoserine lactone; N-Octanoyl-L-homoserine lactone; N-3-Hydroxyoctanoyl-L-homoserine lactone; N-3-Oxo-dodecanoyl-L-homoserine lactone; cis-2-Dodecenoic acid; AIP-1; CSP; CSP; Blp; SHP2; SHP3; cCF10; iCF10; cAD1; iAD1; ComX pheromone; PhrA pentapeptide; PhrC pentapeptide; PhrE pentapeptide; PhrF pentapeptide; PhrG pentapeptide; PhrH pentapeptide; PhrK pentapeptide; NprX peptide; PapR peptide; AIP-2; AIP-3; AIP-4; AgrD peptide; AgrD1 peptide; GBAP; R-THMF

The pathway described above: Quorum sensing - Clostridium diolis
KEGG pathway cdy02024
Class: Cellular Processes > Cellular community - prokaryotes

Quorum sensing (QS) is a regulatory system that allows bacteria to share information about cell density and adjust gene expression accordingly. All QS bacteria produce and release chemical signal molecules called autoinducers (AIs) that increase in concentration as a function of cell density. The most commonly studied AIs belong to one of the following three categories: acylated homoserine lactones, also referred to as AI-1, used by Gram-negative bacteria; peptide signals, used by Gram-positive bacteria; and AI-2, used by both Gram-negative and Gram-positive bacteria. QS can be divided into at least 4 steps: production of AIs by the bacterial cell; release of AIs, either actively or passively, into the surrounding environment; recognition of AIs by specific receptors; and leading to changes in gene regulation once they exceed a threshold concentration. The processes controlled by QS include virulence, competence, conjugation, antibiotic production, motility, sporulation, and biofilm formation.

## Related pathways
- Flagellar assembly
